DTDP-L-rhamnose biosynthesis in Micromonospora arborensis

Class: Carbohydrate biosynthesis. Proteins placed by automatic annotation (unreviewed entries).

Member: dTDP-4-dehydrorhamnose 3,5-epimerase (EC 5.1.3.13). Genes: rfbC (C7C45_29105, A0A318NBK1)
  dTDP-4-dehydro-6-deoxy-alpha-D-glucose = dTDP-4-dehydro-beta-L-rhamnose [RHEA:16969]
Other members. Genes: rfbD (C7C45_29090, A0A318NC37)
